Pyrimidine catabolism in Pantoea agglomerans 190
Subsystem of AGORA2 Pantoea agglomerans 190, a genome-scale metabolic model of Pantoea agglomerans 190, version 2.01. It holds 12 reactions and 7 genes.
Reactions are grouped by the subsystem they have in other AGORA2 strains.

1. Cytosine Deaminase, EC 3.5.4.1
   cytosine + H2O + H+ -> Ammonium + uracil  (cytoplasm)
   Genes: Pantoea_agglomerans_190__.RAST.CDS.4329
   Rhea 20608; KEGG R00974; MetaNetX MNXR96927

2. Pyrimidine-Nucleoside Phosphorylase (Uracil), EC 2.4.2.2, 2.4.2.3
   phosphate + Uridine <-> alpha-D-Ribose 1-phosphate + uracil  (cytoplasm)
   Genes: Pantoea_agglomerans_190__.RAST.CDS.4831
   Rhea 24391; KEGG R01876; MetaNetX MNXR103377

3. DUTP Diphosphatase, EC 3.6.1.-, 3.6.1.23, 3.6.1.9
   dUTP + H2O -> dUMP + H+ + Diphosphate  (cytoplasm)
   Genes: Pantoea_agglomerans_190__.RAST.CDS.4598
   Rhea 10251; KEGG R02100; MetaNetX MNXR97822

4. 5-Nucleotidase (dUMP), EC 3.1.3.5, 3.1.3.89
   dUMP + H2O -> Deoxyuridine + phosphate  (cytoplasm)
   Genes: Pantoea_agglomerans_190__.RAST.CDS.1702 or Pantoea_agglomerans_190__.RAST.CDS.3833
   Rhea 29358; KEGG R02102; MetaNetX MNXR102028

5. 5-Methylcytosine aminohydrolase, EC 3.5.4.1
   5-Methylcytosine + H2O + H+ -> Ammonium + Thymine  (cytoplasm)
   Genes: Pantoea_agglomerans_190__.RAST.CDS.4329
   MetaNetX MNXR83288

6. Thymidine Phosphorylase, EC 2.4.2.2, 2.4.2.4
   phosphate + Thymidine <-> 2-Deoxy-D-ribose 1-phosphate + Thymine  (cytoplasm)
   Genes: Pantoea_agglomerans_190__.RAST.CDS.4003
   KEGG R01570; MetaNetX MNXR104887

7. 5-Nucleotidase (UMP), EC 3.1.3.5
   H2O + UMP -> phosphate + Uridine  (cytoplasm)
   Genes: Pantoea_agglomerans_190__.RAST.CDS.1702
   Rhea 29362; KEGG R00963; MetaNetX MNXR102032

8. 5-Nucleotidase (dCMP), EC 3.1.3.5, 3.1.3.89
   dCMP + H2O -> Deoxycytidine + phosphate  (cytoplasm)
   Genes: Pantoea_agglomerans_190__.RAST.CDS.1702
   Rhea 29366; KEGG R01664; MetaNetX MNXR102033

9. Deoxycytidine Deaminase, EC 3.5.4.5
   Deoxycytidine + H2O + H+ -> Deoxyuridine + Ammonium  (cytoplasm)
   Genes: Pantoea_agglomerans_190__.RAST.CDS.3397
   Rhea 13436; KEGG R02485; MetaNetX MNXR97207

10. 5-Nucleotidase (CMP), EC 3.1.3.5, 3.1.3.91
   CMP + H2O -> Cytidine + phosphate  (cytoplasm)
   Genes: Pantoea_agglomerans_190__.RAST.CDS.1702
   Rhea 29370; KEGG R00511; MetaNetX MNXR102034

11. Cytidine Deaminase, EC 3.5.4.5
   Cytidine + H2O + H+ -> Ammonium + Uridine  (cytoplasm)
   Genes: Pantoea_agglomerans_190__.RAST.CDS.3397
   Rhea 16072; KEGG R01878; MetaNetX MNXR97039

12. 5-Nucleotidase (dTMP), EC 3.1.3.35, 3.1.3.5, 3.1.3.89
   dTMP + H2O -> phosphate + Thymidine  (cytoplasm)
   Genes: Pantoea_agglomerans_190__.RAST.CDS.1702
   Rhea 11083; KEGG R01569; MetaNetX MNXR102035